Organism: Mus musculus (translated from human by orthology)
Evidence: text mining, prediction, high-throughput screens or automatic expansion of pathway diagrams; not curated as such by hand

Text-mined or predicted regulation:
1. Transcription factors without a cited paper, each regulates transcription of [this gene product]: Atf3, Ep300, Hnf4g, Hsf1, Ppargc1a [ENCODE-proximal]; E2f4 [ARACNe-GTEx, PAZAR, DoRothEA confidence D]; Ets1, Fos, Stat1, Tfap2c, Tp53 [PAZAR, DoRothEA confidence D]; Hnf4a [ENCODE-proximal, PAZAR, DoRothEA confidence D]; Lef1 [ReMap, DoRothEA confidence D]

Target: Hspe1-rs1
Identifier: Q9JI95